Butanoate metabolism - Lentisphaerota bacterium zth2
KEGG pathway lbv00650
Organism: Lentisphaerota bacterium zth2 (Prokaryotes > Bacteria > Lentisphaerota > unclassified Lentisphaerota)
Genes are placed on KEGG's reference pathway by orthology. The organism may not use every step.
Only part of this genome's gene assignments is listed here.
Class: Metabolism > Carbohydrate metabolism

Reactions:
  Pyruvate => Acetyl-CoA. Acetyl-CoA + Formate <=> CoA + Pyruvate (R00212, EC 2.3.1.54). Catalysed by formate C-acetyltransferase: pflB (JYG24_01625).
  Pyruvate => (S)-2-Acetolactate. (S)-2-Acetolactate + CO2 <=> 2 Pyruvate (R00226, EC 2.2.1.6). Catalysed by acetolactate synthase I/II/III large subunit: ilvB (JYG24_10655); acetolactate synthase I/III small subunit: ilvN (JYG24_07845).
  (S)-2-Acetolactate => (R)-Acetoin. (S)-2-Acetolactate <=> (R)-Acetoin + CO2 (R02948, EC 4.1.1.5). Catalysed by acetolactate decarboxylase: budA (JYG24_02105), budA (JYG24_04340), budA (JYG24_08165).
  Pyruvate => Acetyl-CoA. 2 Reduced ferredoxin + Acetyl-CoA + CO2 + 2 H+ <=> 2 Oxidized ferredoxin + Pyruvate + CoA (R01196, EC 1.2.7.1). Catalysed by pyruvate-ferredoxin/flavodoxin oxidoreductase: nifJ (JYG24_04845).
  Butanal => Butanoyl-CoA. Butanal + CoA + NAD+ <=> Butanoyl-CoA + NADH + H+ (R01172, EC 1.2.1.10). Catalysed by acetaldehyde dehydrogenase / alcohol dehydrogenase: adhE (JYG24_00060), adhE (JYG24_00065).
  Butanoyl-CoA <=> Butanoylphosphate. Butanoyl-CoA + Orthophosphate <=> CoA + Butanoylphosphate (R01174, EC 2.3.1.19). Catalysed by phosphate butyryltransferase: JYG24_11315.
  Butanoic acid <=> Butanoylphosphate. ATP + Butanoic acid <=> ADP + Butanoylphosphate (R01688, EC 2.7.2.7). Catalysed by butyrate kinase: buk (JYG24_11310).
  (R)-3-Hydroxybutanoyl-CoA <=> Acetoacetyl-CoA. (R)-3-Hydroxybutanoyl-CoA + NADP+ <=> Acetoacetyl-CoA + NADPH + H+ (R01977, EC 1.1.1.36). Catalysed by acetoacetyl-CoA reductase: phbB (JYG24_11325).
